L-tryptophan degradation via kynurenine pathway in Drechmeria coniospora

Class: Amino-acid degradation. Proteins placed by automatic annotation (unreviewed entries).

Sub-pathway: L-kynurenine from L-tryptophan
Step 2 of 2: arylformamidase (EC 3.5.1.9). Genes: DCS_07627 (A0A151GF07)
  N-formyl-L-kynurenine + H2O = L-kynurenine + formate + H(+) [RHEA:13009]
